A KEGG organism pathway
Organism: Nocardioides dokdonensis (Prokaryotes > Bacteria > Actinomycetota > Nocardioides)
Genes are placed on KEGG's reference pathway by orthology. The organism may not use every step.

[Reaction sequence 1]
1) UDP-N-acetyl-alpha-D-glucosamine => UDP-2-acetamido-2,6-dideoxy-beta-L-arabino-hexos-4-ulose. UDP-N-acetyl-alpha-D-glucosamine <=> UDP-2-acetamido-2,6-dideoxy-beta-L-arabino-hexos-4-ulose + H2O (R09697, EC 4.2.1.115). Catalysed by UDP-N-acetylglucosamine 4,6-dehydratase: capD (I601_1753).
2) UDP-2-acetamido-2,6-dideoxy-beta-L-arabino-hexos-4-ulose <=> UDP-2-acetamido-2,6-dideoxy-beta-L-lyxo-4-hexulose (R12553, EC 1.1.1.367). Catalysed by UDP-2-acetamido-2,6-beta-L-arabino-hexul-4-ose reductase: I601_1757.
3) UDP-2-acetamido-2,6-dideoxy-beta-L-lyxo-4-hexulose => UDP-2-acetamido-2,6-dideoxy-beta-L-talose. UDP-2-acetamido-2,6-dideoxy-beta-L-lyxo-4-hexulose + NADPH + H+ <=> UDP-2-acetamido-2,6-dideoxy-beta-L-talose + NADP+ (R12552, EC 1.1.1.367). Catalysed by UDP-2-acetamido-2,6-beta-L-arabino-hexul-4-ose reductase: I601_1757.
4) UDP-2-acetamido-2,6-dideoxy-beta-L-talose <=> UDP-N-acetyl-beta-L-fucosamine (R10676, EC 5.1.3.28). Catalysed by UDP-N-acetyl-L-fucosamine synthase: wbpI (I601_1758).

[Reaction sequence 2 (genes listed for only part of it)]
1) D-Glucose 1-phosphate <=> CDP-glucose. CTP + D-Glucose 1-phosphate <=> Diphosphate + CDP-glucose (R00956, EC 2.7.7.33). Catalysed by glucose-1-phosphate cytidylyltransferase: rfbF (I601_0096).
2) CDP-glucose => CDP-4-dehydro-6-deoxy-D-glucose. CDP-glucose <=> CDP-4-dehydro-6-deoxy-D-glucose + H2O (R02426, EC 4.2.1.45). Catalysed by CDP-glucose 4,6-dehydratase: rfbG (I601_0091).
3) CDP-4-dehydro-6-deoxy-D-glucose => CDP-4-dehydro-3,6-dideoxy-D-glucose. CDP-4-dehydro-3,6-dideoxy-D-glucose + NAD+ + H2O <=> CDP-4-dehydro-6-deoxy-D-glucose + NADH + H+ (R03391, EC 1.17.1.1). Catalysed by CDP-4-dehydro-6-deoxyglucose reductase, E1: arnB (I601_0599). Alternatively: CDP-4-dehydro-3,6-dideoxy-D-glucose + NADP+ + H2O <=> CDP-4-dehydro-6-deoxy-D-glucose + NADPH + H+ (R03392, EC 1.17.1.1). Catalysed by CDP-4-dehydro-6-deoxyglucose reductase, E1: arnB.
4) CDP-4-dehydro-3,6-dideoxy-D-glucose => CDP-abequose. Reaction R08711. No gene is listed for this step.

[Further reactions]
- UDP-2-acetamido-3-amino-2,3-dideoxy-alpha-D-glucuronate => UDP-2,3-diacetamido-2,3-dideoxy-alpha-D-glucuronate. Acetyl-CoA + UDP-2-acetamido-3-amino-2,3-dideoxy-alpha-D-glucuronate <=> CoA + UDP-2,3-diacetamido-2,3-dideoxy-alpha-D-glucuronate (R10100, EC 2.3.1.201). Catalysed by UDP-2-acetamido-3-amino-2,3-dideoxy-glucuronate N-acetyltransferase: wbpD (I601_1771).
- dTDP-4-oxo-6-deoxy-D-glucose <=> dTDP-4-dehydro-beta-L-rhamnose (R06514, EC 5.1.3.13). Catalysed by dTDP-4-dehydrorhamnose 3,5-epimerase: rfbC (I601_0098).
- GDP-mannose => GDP-4-dehydro-6-deoxy-D-mannose. GDP-mannose <=> GDP-4-dehydro-6-deoxy-D-mannose + H2O (R00888, EC 4.2.1.47). Catalysed by GDPmannose 4,6-dehydratase: gmd_1 (I601_1737), gmd_2 (I601_1782).
- D-Mannose 1-phosphate <=> GDP-mannose. GTP + D-Mannose 1-phosphate <=> Diphosphate + GDP-mannose (R00885, EC 2.7.7.13). Catalysed by mannose-1-phosphate guanylyltransferase: rfbM (I601_0155).
- D-Glucose 1-phosphate <=> UDP-glucose. UTP + D-Glucose 1-phosphate <=> Diphosphate + UDP-glucose (R00289, EC 2.7.7.9). Catalysed by UTP--glucose-1-phosphate uridylyltransferase: I601_0667.
- N-Acetyl-alpha-D-glucosamine 1-phosphate => UDP-N-acetyl-alpha-D-glucosamine. UTP + N-Acetyl-alpha-D-glucosamine 1-phosphate <=> Diphosphate + UDP-N-acetyl-alpha-D-glucosamine (R00416, EC 2.7.7.23). Catalysed by bifunctional UDP-N-acetylglucosamine pyrophosphorylase / glucosamine-1-phosphate N-acetyltransferase: glmU (I601_0365).

[Other genes on the map]
- galE_2 (I601_2784): UDP-glucose 4-epimerase [K01784; EC 5.1.3.2]
- I601_1356: UDP-glucose 4-epimerase [K01784; EC 5.1.3.2]
- galE_1 (I601_0820): UDP-glucose 4-epimerase [K01784; EC 5.1.3.2]
- glf (I601_0161): UDP-galactopyranose mutase [K01854; EC 5.4.99.9]
- algA (I601_1776): Alginate biosynthesis protein AlgA [K01809; EC 5.3.1.8]
- algC (I601_0146): Phosphomannomutase/phosphoglucomutase [K01840; EC 5.4.2.8]
- I601_0229: putative phosphomannomutase [K01840; EC 5.4.2.8]

The pathway described above: O-Antigen nucleotide sugar biosynthesis - Nocardioides dokdonensis
KEGG pathway ndk00541
Class: Metabolism > Glycan biosynthesis and metabolism

[Modules complete in this genome]
- UDP-L-FucNAc biosynthesis, UDP-GlcNAc => UDP-L-FucNAc (M00923)
